# Polycomb repressive complex - Gymnogyps californianus (California condor)
KEGG pathway gcl03083
Organism: Gymnogyps californianus (California condor) (Eukaryotes > Animals > Birds > Accipitriformes)
Genes are placed on KEGG's reference pathway by orthology. The organism may not use every step.
Class: Genetic Information Processing > Chromosome

[Genes]
- EZH1 (127026423): histone-lysine N-methyltransferase EZH1 isoform X1 [K17451; EC 2.1.1.356]
- EZH2 (127013221): histone-lysine N-methyltransferase EZH2 isoform X1 [K11430; EC 2.1.1.356]
- EED (127020717): polycomb protein EED [K11462]
- SUZ12 (127023925): polycomb protein SUZ12 [K11463]
- RBBP4 (127025003): histone-binding protein RBBP4 isoform X1 [K10752]
- RBBP7 (127017167): histone-binding protein RBBP7 [K11659]
- MTF2 (127019287): metal-response element-binding transcription factor 2 isoform X1 [K11485]
- PHF19 (127023753): PHD finger protein 19 [K11486]
- 127017837: LOW QUALITY PROTEIN: uncharacterized protein LOC127017837 [K26260]
- 127018098: LOW QUALITY PROTEIN: ligand-dependent corepressor-like [K26260]
- AEBP2 (127027555): zinc finger protein AEBP2 [K17452]
- JARID2 (127029975): protein Jumonji isoform X1 [K11478]
- BAP1 (127021598): ubiquitin carboxyl-terminal hydrolase BAP1 isoform X1 [K08588; EC 3.4.19.12]
- ASXL2 (127014476): putative Polycomb group protein ASXL2 [K11471]
- ASXL1 (127023243): polycomb group protein ASXL1 isoform X1 [K11471]
- ASXL3 (127029919): putative Polycomb group protein ASXL3 [K11471]
- OGT (127019739): UDP-N-acetylglucosamine--peptide N-acetylglucosaminyltransferase 110 kDa subunit isoform X1 [K09667; EC 2.4.1.255]
- YY1 (127016628): transcriptional repressor protein YY1 [K09201]
- MBD5 (127018164): methyl-CpG-binding domain protein 5 [K23219]
- FOXK1 (127022341): forkhead box protein K1 isoform X1 [K09404]
- FOXK2 (127023878): forkhead box protein K2 [K09404]
- RNF2 (127019021): E3 ubiquitin-protein ligase RING2 isoform X1 [K10695; EC 2.3.2.27]
- PCGF2 (127026578): polycomb group RING finger protein 2 [K11460]
- BMI1 (127013472): polycomb complex protein BMI-1 [K11459]
- CBX2 (127024160): chromobox protein homolog 2 [K11451]
- CBX4 (127024036): E3 SUMO-protein ligase CBX4 [K11452; EC 2.3.2.-]
- CBX6 (127029752): chromobox protein homolog 6 isoform X1 [K11453]
- CBX7 (127029756): chromobox protein homolog 7 [K11454]
- CBX8 (127024072): chromobox protein homolog 8 [K11455]
- PHC1 (127016110): polyhomeotic-like protein 1 [K11456]
- PHC3 (127020278): polyhomeotic-like protein 3 [K11458]
- SCML2 (127019874): sex comb on midleg-like protein 2 [K11465]
- SCMH1 (127025120): polycomb protein SCMH1 [K11461]
- SFMBT1 (127021572): scm-like with four MBT domains protein 1 [K26269]
- SFMBT2 (127022614): scm-like with four MBT domains protein 2 [K26269]
- UBE2D3 (127016020): ubiquitin-conjugating enzyme E2 D3 isoform X1 [K06689; EC 2.3.2.23]
- UBE2D1 (127017638): ubiquitin-conjugating enzyme E2 D1 isoform X1 [K06689; EC 2.3.2.23]
- UBE2D2 (127021811): ubiquitin-conjugating enzyme E2 D2 isoform X1 [K06689; EC 2.3.2.23]
- USP16 (127012851): ubiquitin carboxyl-terminal hydrolase 16 [K11844; EC 3.4.19.12]
- USP45 (127014051): ubiquitin carboxyl-terminal hydrolase 45 [K11844; EC 3.4.19.12]
- RYBP (127021579): RING1 and YY1-binding protein isoform X1 [K11469]
- YAF2 (127024823): YY1-associated factor 2 isoform X1 [K11468]
- KDM2A (127016793): lysine-specific demethylase 2A isoform X1 [K10276; EC 1.14.11.27]
- KDM2B (127023096): lysine-specific demethylase 2B isoform X1 [K10276; EC 1.14.11.27]
- BCOR (127024451): BCL-6 corepressor isoform X1 [K23215]
- BCORL1 (127019687): LOW QUALITY PROTEIN: BCL-6 corepressor-like protein 1 [K26199]
- SKP1 (127021889): S-phase kinase-associated protein 1 [K03094]
- USP7 (127022203): ubiquitin carboxyl-terminal hydrolase 7 [K11838; EC 3.4.19.12]
- PCGF3 (127027453): polycomb group RING finger protein 3 isoform X1 [K11488]
- 127028493: polycomb group RING finger protein 3-like [K11488]
- PCGF5 (127017674): polycomb group RING finger protein 5 isoform X1 [K11489]
- AUTS2 (127024297): autism susceptibility gene 2 protein isoform X1 [K23214]
- FBRSL1 (127022751): fibrosin-1-like protein isoform X1 [K26254]
- DCAF7 (127026488): DDB1- and CUL4-associated factor 7 [K11805]
- TEX10 (127013117): testis-expressed protein 10 [K14827]
- CREBBP (127022661): CREB-binding protein isoform X1 [K04498; EC 2.3.1.48]
- EP300 (127029638): histone acetyltransferase p300 isoform X1 [K04498; EC 2.3.1.48]
- PCGF6 (127017488): polycomb group RING finger protein 6 isoform X1 [K11470]
- E2F6 (127015203): transcription factor E2F6 [K09390]
- TFDP1 (127022150): transcription factor Dp-1 isoform X1 [K04683]
- MAX (127017393): protein max isoform X1 [K04453]
- MGA (127017368): MAX gene-associated protein [K23399]
- L3MBTL3 (127014816): lethal(3)malignant brain tumor-like protein 3 [K24387]
- L3MBTL1 (127023168): lethal(3)malignant brain tumor-like protein 1 [K24387]
- 127025126: lethal(3)malignant brain tumor-like protein 4 [K24387]
- L3MBTL2 (127029426): lethal(3)malignant brain tumor-like protein 2 isoform X1 [K24387]
- CBX3 (127012889): chromobox protein homolog 3 isoform X1 [K11586]
- WDR5 (127023604): WD repeat-containing protein 5 [K14963]
- HDAC2 (127014687): histone deacetylase 2 [K06067; EC 3.5.1.98]
- HDAC1 (127025058): histone deacetylase 1 [K06067; EC 3.5.1.98]
